A KEGG organism pathway
Organism: Dissulfurispira thermophila (Prokaryotes > Bacteria > Nitrospirota > Dissulfurispira)
Derived from the reference map by orthology, which does not show that the pathway is active here.

Reaction sequence 1
(1) Phosphatidate => CDP-diacylglycerol. CTP + Phosphatidate <=> Diphosphate + CDP-diacylglycerol (R01799, EC 2.7.7.41). Catalysed by phosphatidate cytidylyltransferase: JZK55_02810.
(2) CDP-diacylglycerol => Phosphatidylserine. CDP-diacylglycerol + L-Serine <=> CMP + Phosphatidylserine (R01800, EC 2.7.8.8). Catalysed by CDP-diacylglycerol---serine O-phosphatidyltransferase: JZK55_08000.
(3) Phosphatidylserine => Phosphatidylethanolamine. Phosphatidylserine <=> Phosphatidylethanolamine + CO2 (R02055, EC 4.1.1.65). Catalysed by phosphatidylserine decarboxylase: psd (JZK55_08010).

Further reactions
- 1,2-Diacyl-sn-glycerol => Phosphatidate. ATP + 1,2-Diacyl-sn-glycerol <=> ADP + Phosphatidate (R02240, EC 2.7.1.107). Catalysed by diacylglycerol kinase (ATP): JZK55_18170; diacylglycerol kinase (ATP): JZK55_14070.
- sn-Glycerol 3-phosphate <=> Glycerone phosphate. sn-Glycerol 3-phosphate + NAD+ <=> Glycerone phosphate + NADH + H+ (R00842, EC 1.1.1.94). Catalysed by glycerol-3-phosphate dehydrogenase (NAD(P)+): gpsA (JZK55_07670).
- 1-Acyl-sn-glycerol 3-phosphate => Phosphatidate. Phosphatidate + CoA <=> 1-Acyl-sn-glycerol 3-phosphate + Acyl-CoA (R02241, EC 2.3.1.51). Catalysed by 1-acyl-sn-glycerol-3-phosphate acyltransferase: JZK55_03110, JZK55_10610.
- sn-Glycerol 3-phosphate <=> Glycerone phosphate. sn-Glycerol 3-phosphate + NADP+ <=> Glycerone phosphate + NADPH + H+ (R00844, EC 1.1.1.94). Catalysed by glycerol-3-phosphate dehydrogenase (NAD(P)+): gpsA.
- sn-Glycerol 3-phosphate => 1-Acyl-sn-glycerol 3-phosphate. Acyl phosphate + sn-Glycerol 3-phosphate <=> 1-Acyl-sn-glycerol 3-phosphate + Orthophosphate (R12241, EC 2.3.1.275). Catalysed by acyl phosphate:glycerol-3-phosphate acyltransferase: plsY (JZK55_01380).
- CDP-diacylglycerol => Phosphatidylglycerophosphate. CDP-diacylglycerol + sn-Glycerol 3-phosphate <=> CMP + Phosphatidylglycerophosphate (R01801, EC 2.7.8.5). Catalysed by CDP-diacylglycerol---glycerol-3-phosphate 3-phosphatidyltransferase: pgsA (JZK55_01390).
- Phosphatidylglycerophosphate => Phosphatidylglycerol. Phosphatidylglycerophosphate + H2O <=> Phosphatidylglycerol + Orthophosphate (R02029, EC 3.1.3.27). Catalysed by phosphatidylglycerophosphatase A: JZK55_14630.
- CDP-diacylglycerol + Phosphatidylglycerol => Cardiolipin. Phosphatidylglycerol + CDP-diacylglycerol <=> Cardiolipin + CMP (R02030, EC 2.7.8.41). Catalysed by cardiolipin synthase (CMP-forming): JZK55_18870.
- Phosphatidylglycerol => Cardiolipin. 2 Phosphatidylglycerol <=> Cardiolipin + Glycerol (R07390, EC 2.7.8.-). Catalysed by cardiolipin synthase A/B: JZK55_18690.

The pathway described above: Glycerophospholipid metabolism - Dissulfurispira thermophila
KEGG pathway dtp00564
Class: Metabolism > Lipid metabolism

Modules complete in this genome
- Phosphatidylethanolamine (PE) biosynthesis, PA => PS => PE (M00093)
